Organism: Elaeis guineensis
Source: MapMan bin assignment (PLAZA 5.0)

Component COI (3):
p5.00_sc00472_p0001, p5.00_sc01038_p0003, p5.00_sc00245_p0004

Component JAZ (4):
p5.00_sc00004_p0249, p5.00_sc00035_p0163, p5.00_sc00036_p0058, p5.00_sc00064_p0081

MapMan bin: Phytohormone action > jasmonic acid > perception and signal transduction > receptor complex
Identifier: 11.7.2.1
Parent bin: Phytohormone action > jasmonic acid > perception and signal transduction
Child terms with annotated genes: Phytohormone action > jasmonic acid > perception and signal transduction > receptor complex > component COI (3); Phytohormone action > jasmonic acid > perception and signal transduction > receptor complex > component JAZ (4)
